# KCNJ8
Organism: Homo sapiens
Evidence: text mining, prediction, high-throughput screens or automatic expansion of pathway diagrams; not curated as such by hand
Identifier: Q15842
Protein name: ATP-sensitive inward rectifier potassium channel 8

Text-mined or predicted regulation:
FOXO1 (Forkhead box protein O1) induces transcription of KCNJ8 [GEREDB; PMID 18202312, 20212266]
FOXO3 (Forkhead box protein O3) represses transcription of KCNJ8 [GEREDB; PMID 18202312]
HIF1A (Hypoxia-inducible factor 1-alpha) induces transcription of KCNJ8 [GEREDB; PMID 20212266]
Transcription factors without a cited paper, each regulates transcription of KCNJ8: CTCF, FOXA1 [PAZAR, DoRothEA confidence D]